Protein modification > phosphorylation > TKL protein kinase superfamily > RLCK-VII receptor-like protein kinase families
Solanum lycopersicum, MapMan bin assignment (MapMan store resource 539)

Identifier: 18.4.1.37
Parent bin: Protein modification > phosphorylation > TKL protein kinase superfamily
Child terms with annotated genes: Protein modification > phosphorylation > TKL protein kinase superfamily > RLCK-VII receptor-like protein kinase families > receptor-like protein kinase (RLCK-VIIa) (50)

Protein modification > phosphorylation > TKL protein kinase superfamily > RLCK-VII receptor-like protein kinase families > receptor-like protein kinase (RLCK-VIIa) (50):
- LOC101245581 (serine/threonine-protein kinase PBL27)
- LOC101245818 (serine/threonine-protein kinase PBL34-like)
- LOC101246356 (probable serine/threonine-protein kinase PBL25)
- LOC101248422 (probable serine/threonine-protein kinase PBL19)
- LOC101251600 (serine/threonine-protein kinase RIPK)
- LOC101251803 (probable serine/threonine-protein kinase PBL3)
- LOC101252068 (probable serine/threonine-protein kinase PIX13)
- LOC101252213 (receptor-like cytoplasmic kinase 176)
- LOC101252910 (probable serine/threonine-protein kinase PBL19)
- LOC101253104 (probable serine/threonine-protein kinase PBL23)
- LOC101253190 (probable serine/threonine-protein kinase PBL11)
- LOC101253412 (probable serine/threonine-protein kinase PBL16)
- LOC101254208 (serine/threonine-protein kinase PCRK1)
- LOC101254270 (probable serine/threonine-protein kinase PBL7)
- LOC101256046 (probable serine/threonine-protein kinase PBL8)
- LOC101256183 (serine/threonine-protein kinase PBS1)
- LOC101257017 (probable serine/threonine-protein kinase PBL23)
- LOC101257025 (probable serine/threonine-protein kinase PIX13)
- LOC101257072 (serine/threonine-protein kinase PBL34)
- LOC101257732 (probable serine/threonine-protein kinase PBL3)
- LOC101257866 (probable serine/threonine-protein kinase PBL7)
- LOC101258609 (probable serine/threonine-protein kinase PBL7)
- LOC101259436 (probable serine/threonine-protein kinase PBL3)
- LOC101260038 (probable serine/threonine-protein kinase PBL9)
- LOC101261326 (probable serine/threonine-protein kinase PBL21)
- LOC101261950 (probable serine/threonine-protein kinase PBL7)
- LOC101262160 (probable serine/threonine-protein kinase PBL11)
- LOC101262865 (probable serine/threonine-protein kinase PBL23)
- LOC101263832 (probable serine/threonine-protein kinase PBL12)
- LOC101264704 (probable serine/threonine-protein kinase PIX13)
- LOC101265518 (serine/threonine-protein kinase RIPK-like)
- LOC101265713 (probable serine/threonine-protein kinase PBL18)
- LOC101266653 (probable serine/threonine-protein kinase PBL17)
- LOC101267109 (probable serine/threonine-protein kinase PBL25)
- LOC101267686 (probable serine/threonine-protein kinase PBL17)
- LOC101267733 (receptor-like cytoplasmic kinase PCRK1-like)
- LOC101268006 (serine/threonine-protein kinase PBL34)
- LOC104649311 (probable serine/threonine-protein kinase PBL25)
- LOC543684 (auxin-regulated dual specificity cytosolic kinase)
- Solyc01g008870
- Solyc01g010780
- Solyc02g094380
- Solyc04g082500
- Solyc05g025820
- Solyc05g055860
- Solyc06g005500
- Solyc08g074980
- Solyc09g075720
- Solyc12g005160
- Solyc12g094680
